Organism: Solanum tuberosum
Source: MapMan bin assignment (Mercator4 v7, UniTato)

PH-sensor protein *(PsbS) (1):
Soltu.DM.06G017440

2 (4):
Soltu.DM.04G020100 Soltu.DM.02G028820 Soltu.DM.04G020020 Soltu.DM.04G020200

Regulatory protein *(FLAP1) (1):
Soltu.DM.01G037100

Regulatory protein *(DLDG1) (1):
Soltu.DM.07G013610

Regulatory protein *(YCF10) (2):
Sotub12g008890 Sotub11g015850

Regulatory protein *(NPQ6) (1):
Soltu.DM.02G015690

Regulatory protein *(NPQ7) (2):
Soltu.DM.03G011150, Sotub03g010880

MapMan bin: Photosynthesis > photophosphorylation > photosystem II > photosynthetic acclimation > non-photochemical quenching (NPQ) > qE/qZ-type quenching
Identifier: 1.1.1.5.2.1
Parent bin: Photosynthesis > photophosphorylation > photosystem II > photosynthetic acclimation > non-photochemical quenching (NPQ)
Child terms with annotated genes: Photosynthesis > photophosphorylation > photosystem II > photosynthetic acclimation > non-photochemical quenching (NPQ) > qE/qZ-type quenching > pH-sensor protein *(PsbS) (1); 1 > 1 > 1 > 5 > 2 > 1 > 2 (4); Photosynthesis > photophosphorylation > photosystem II > photosynthetic acclimation > non-photochemical quenching (NPQ) > qE/qZ-type quenching > regulatory protein *(FLAP1) (1); Photosynthesis > photophosphorylation > photosystem II > photosynthetic acclimation > non-photochemical quenching (NPQ) > qE/qZ-type quenching > regulatory protein *(DLDG1) (1); Photosynthesis > photophosphorylation > photosystem II > photosynthetic acclimation > non-photochemical quenching (NPQ) > qE/qZ-type quenching > regulatory protein *(YCF10) (2); Photosynthesis > photophosphorylation > photosystem II > photosynthetic acclimation > non-photochemical quenching (NPQ) > qE/qZ-type quenching > regulatory protein *(NPQ6) (1); Photosynthesis > photophosphorylation > photosystem II > photosynthetic acclimation > non-photochemical quenching (NPQ) > qE/qZ-type quenching > regulatory protein *(NPQ7) (2)
